S-adenosyl-L-methionine biosynthesis in Maribacter caenipelagi

Class: Amino-acid biosynthesis. Proteins placed by automatic annotation (unreviewed entries).

Sub-pathway: S-adenosyl-L-methionine from L-methionine
Step 1 of 1: methionine adenosyltransferase (EC 2.5.1.6). Genes: metK (DFQ03_3754, A0A4R7CW51)
  L-methionine + ATP + H2O = S-adenosyl-L-methionine + phosphate + diphosphate [RHEA:21080]
